Protoheme biosynthesis in Saccharomycodes ludwigii

Class: Porphyrin-containing compound metabolism. Proteins placed by automatic annotation (unreviewed entries).

Sub-pathway: protoheme from protoporphyrin-IX
Step 1 of 1: protoporphyrin ferrochelatase (EC 4.98.1.1). Genes: SCODWIG_02201 (A0A376B8I2)
  heme b + 2 H(+) = protoporphyrin IX + Fe(2+) [RHEA:22584]
